Pathway: Protein export - Onychostoma macrolepis
KEGG pathway omc03060
Organism: Onychostoma macrolepis (Eukaryotes > Animals > Fishes > Cypriniformes)
Projected from a reference pathway through KEGG orthologs, so not all of it need apply to this organism.
Class: Genetic Information Processing > Folding, sorting and degradation

[Genes]
  get3 (131548887): ATPase GET3 [K01551; EC 7.3.2.7, 7.3.-.-]
  srp14 (131523079): signal recognition particle subunit SRP14 [K03104]
  srp19 (131546376): signal recognition particle subunit SRP19 [K03105]
  srp54 (131523744): signal recognition particle subunit SRP54 [K03106; EC 3.6.5.4]
  srp68 (131541892): signal recognition particle subunit SRP68 [K03107]
  srp72 (131553163): signal recognition particle subunit SRP72 [K03108]
  srp9 (131527414): signal recognition particle subunit SRP9 [K03109]
  oxa1l (131544043): YidC/Oxa1 family membrane protein insertase [K03217]
  sec61g (131533054): protein transport protein Sec61 subunit gamma [K07342]
  sec61b (131522492): protein transport protein Sec61 subunit beta [K09481]
  hspa5 (131540418): LOW QUALITY PROTEIN: endoplasmic reticulum chaperone BiP [K09490; EC 5.6.1.10]
  131541438: endoplasmic reticulum chaperone BiP-like isoform X1 [K09490; EC 5.6.1.10]
  131541439: endoplasmic reticulum chaperone BiP-like [K09490; EC 5.6.1.10]
  sec63 (131527296): translocation protein SEC63 homolog [K09540]
  immp1l (131544410): mitochondrial inner membrane protease subunit 1 [K09647; EC 3.4.21.-]
  immp2l (131534799): mitochondrial inner membrane protease subunit 2 isoform X1 [K09648; EC 3.4.21.-]
  sec61a1a (131542904): protein transport protein Sec61 subunit alpha-like 1 [K10956]
  sec61a1b (131542929): protein transport protein Sec61 subunit alpha-like 2 [K10956]
  srprb (131554361): signal recognition particle receptor subunit beta [K12272]
  sec62 (131523197): translocation protein SEC62 [K12275]
  spcs1 (131549028): signal peptidase complex subunit 1 [K12946; EC 3.4.-.-]
  spcs2 (131520785): signal peptidase complex subunit 2 [K12947; EC 3.4.-.-]
  spcs3 (131538078): signal peptidase complex subunit 3 [K12948; EC 3.4.-.-]
  sec11a (131524329): signal peptidase complex catalytic subunit SEC11A [K13280; EC 3.4.21.89]
  srpra (131523893): signal recognition particle receptor subunit alpha [K13431]
  sgta (131548967): small glutamine-rich tetratricopeptide repeat-containing protein alpha [K16365]
  get1 (131554378): guided entry of tail-anchored proteins factor 1 isoform X1 [K22384]
  get4 (131551548): Golgi to ER traffic protein 4 homolog [K23387]
  ubl4a (131545285): ubiquitin-like protein 4A [K23388]
  bag6 (131520604): large proline-rich protein BAG6 [K23390]
  bag6l (131525927): large proline-rich protein BAG6 [K23390]
  tmem208 (131543744): SRP-independent targeting protein 2 [K27164]
